L-homocysteine biosynthesis in Chryseobacterium koreense CCUG 49689

Class: Amino-acid biosynthesis. Proteins placed by automatic annotation (unreviewed entries).

Sub-pathway: L-homocysteine from S-adenosyl-L-homocysteine
Step 1 of 1: adenosylhomocysteinase (EC 3.13.2.1). Genes: ahcY (ACM44_08405, A0A0J7IY68)
  S-adenosyl-L-homocysteine + H2O = L-homocysteine + adenosine [RHEA:21708]
